Leukotriene B4 biosynthesis in Cnemophilus loriae

Class: Lipid metabolism. Proteins placed by automatic annotation (unreviewed entries).

Member: leukotriene-A4 hydrolase (EC 3.3.2.6). Genes: Lta4h (CNELOR_R05317, A0A7K8B891)
  leukotriene A4 + H2O = leukotriene B4 [RHEA:22324]
